A KEGG organism pathway
Organism: Desulfitobacterium nosdiversum (Prokaryotes > Bacteria > Clostridia > Desulfitobacterium)
Derived from the reference map by orthology, which does not show that the pathway is active here.
Only part of this genome's gene assignments is listed here.

[Reactions]
Ubiquinone + NADH + H+ => Ubiquinol + NAD+. Ubiquinone + NADH + H+ + 4 H+ <=> Ubiquinol + NAD+ + 4 H+ (R11945, EC 7.1.1.2). Catalysed by NADH-quinone oxidoreductase subunit H: nuoH (ACHOLT_08605); NADH-quinone oxidoreductase subunit L: nuoL (ACHOLT_08625).

[Other genes on the map]
atpE (ACHOLT_04175): F-type H+-transporting ATPase subunit c [K02110]
atpA (ACHOLT_04190): F-type H+/Na+-transporting ATPase subunit alpha [K02111; EC 7.1.2.2, 7.2.2.1]
atpD (ACHOLT_04200): F-type H+/Na+-transporting ATPase subunit beta [K02112; EC 7.1.2.2, 7.2.2.1]

The pathway described above: Oxidative phosphorylation - Desulfitobacterium nosdiversum
KEGG pathway dns00190
Class: Metabolism > Energy metabolism
